Organism: Acetilactobacillus jinshanensis. Proteins placed by automatic annotation (unreviewed entries).

Sub-pathway: S-adenosyl-L-methionine from L-methionine
Step 1 of 1: methionine adenosyltransferase (EC 2.5.1.6). Genes: metK (ELX58_06140, A0A4P6ZMP8)
  L-methionine + ATP + H2O = S-adenosyl-L-methionine + phosphate + diphosphate [RHEA:21080]

Pathway: S-adenosyl-L-methionine biosynthesis (amino-acid biosynthesis) in Acetilactobacillus jinshanensis.
